Mycobactin biosynthesis in Mycobacterium liflandii 128FXT

Class: Siderophore biosynthesis. Proteins placed by automatic annotation (unreviewed entries).

Other members. Genes: MULP_02524 (L7V3H5), mbtE (MULP_03940, L7V6W1), MULP_1722 (L7V8B3), mbtF (MULP_03939, L7VAD5), MULP_03941 (L7VBJ2), MULP_03094 (L7VBK7), mbtB (MULP_03938, L7VDP1)
